# Secondary metabolism > phenolics > p-coumaroyl-CoA biosynthesis > phenylalanine ammonia lyase activity > phenylalanine ammonia lyase (PAL)

Organism: Utricularia gibba
Source: MapMan bin assignment (PLAZA 5.0)

Genes assigned to this bin (4):
unitig_26.g9224 unitig_749.g14273 unitig_749.g14274 unitig_8.g4338

Identifier: 9.2.1.1.1
Parent bin: Secondary metabolism > phenolics > p-coumaroyl-CoA biosynthesis > phenylalanine ammonia lyase activity
